MapMan bin: Protein biosynthesis > translation initiation > Pre-Initiation Complex (PIC) module > eIF3 mRNA-to-PIC binding complex > component eIF3l
Species: Miscanthus sinensis
Database: MapMan bin assignment (PLAZA 5.0)
Identifier: 17.4.1.3.12
Parent bin: Protein biosynthesis > translation initiation > Pre-Initiation Complex (PIC) module > eIF3 mRNA-to-PIC binding complex

Genes assigned to this bin (2):
- Misin05G012500
- Misin06G001400
